One subsystem of AGORA2 Treponema succinifaciens DSM 2489, a genome-scale metabolic model of Treponema succinifaciens DSM 2489, version 2.01: 3 reactions and 2 genes.

1. Biotin-amide amidohydrolase
   Biotin amide + H2O ⇌ Biotin + Ammonium  (cytosol)
   Genes: TRESU_RS04600_CDS_1

2. Biotinidase (Biotin), EC 3.5.1.12
   Biocytin + H2O → Biotin + L-lysine  (cytosol)
   Genes: TRESU_RS04600_CDS_1

3. Biotin synthase, EC 2.8.1.6
   S-Adenosyl-L-methionine + Dethiobiotin + Sulfur → Biotin + 5-Deoxyadenosine + H+ + L-methionine  (cytosol)
   Genes: bioB [TRESU_RS00415]

Genes: TRESU_RS04600_CDS_1, bioB

Subsystem: Biotin metabolism